One subsystem of EMBL GEMs Streptomyces clavuligerus F613 1, a genome-scale metabolic model of Streptomyces clavuligerus F613 1: 10 reactions and 16 genes.
The model file names no subsystems; reactions are grouped by the subsystem or pathway that their identifiers have in BiGG, VMH, KEGG or MetaCyc, so a group may be only a fragment of its pathway.

1. D-serine dehydrogenase
   NADP+ + D-Serine <-> 2-Aminomalonate semialdehyde + H+ + NADPH  (cytosol)
   Genes: CRV15_RS10830

2. L-serine dehydrogenase, EC 1.1.1.276
   NADP+ + L-Serine <-> 2-Aminomalonate semialdehyde + H+ + NADPH  (cytosol)
   Genes: CRV15_RS10830

3. Glycerate kinase, EC 2.7.1.31
   ATP + (R)-Glycerate -> D-Glycerate 2-phosphate + ADP + H+  (cytosol)
   Genes: CRV15_RS21525

4. Phosphoglycerate dehydrogenase, EC 1.1.1.95
   3-Phospho-D-glycerate + NAD+ -> 3-Phosphohydroxypyruvate + H+ + NADH  (cytosol)
   Genes: CRV15_RS01205 or CRV15_RS19425 or WP_029183057.1 or WP_029183058.1

5. Phosphoserine transaminase, EC 2.6.1.52
   3-Phosphohydroxypyruvate + L-Glutamate -> 2-Oxoglutarate + O-Phospho-L-serine  (cytosol)
   Genes: serC

6. Phosphoserine phosphatase (L-serine), EC 3.1.3.3
   H2O + O-Phospho-L-serine -> Phosphate + L-Serine  (cytosol)
   Genes: CRV15_RS16735 or serB

7. Glycine hydroxymethyltransferase, reversible, EC 2.1.2.1
   L-Serine + 5,6,7,8-Tetrahydrofolate <-> Glycine + H2O + 5,10-Methylenetetrahydrofolate  (cytosol)
   Genes: glyA or CRV15_RS09685 or CRV15_RS07235

8. Glycine C-acetyltransferase, EC 2.3.1.37
   Acetyl-CoA + Glycine <-> L-2-Amino-3-oxobutanoate + CoA  (cytosol)
   Genes: CRV15_RS00160

9. L-serine deaminase, EC 4.3.1.19
   L-Serine -> Ammonium + Pyruvate  (cytosol)
   Genes: ilvA or CRV15_RS06585

10. L-threonine dehydrogenase, EC 1.1.1.103
   NAD+ + L-Threonine -> L-2-Amino-3-oxobutanoate + H+ + NADH  (cytosol)
   Genes: tdh

Subsystem: Glycine and Serine Metabolism